MapMan bin: Cell cycle organisation > mitosis and meiosis > meiotic recombination > meiotic double strand break initiation > accessory protein (PRD2/MEI4)
Species: Lonicera japonica
Database: MapMan bin assignment (PLAZA 5.0)
Identifier: 13.3.5.2.3
Parent bin: Cell cycle organisation > mitosis and meiosis > meiotic recombination > meiotic double strand break initiation

Genes assigned to this bin (1):
- Lj9A719G52
